L-serine biosynthesis in Acanthamoeba castellanii str. Neff

Class: Amino-acid biosynthesis. Proteins placed by automatic annotation (unreviewed entries).

Sub-pathway: L-serine from 3-phospho-D-glycerate
Step 2 of 3: phosphoserine transaminase (EC 2.6.1.52). Genes: ACA1_220660 (L8GQN5)
  O-phospho-L-serine + 2-oxoglutarate = 3-phosphooxypyruvate + L-glutamate [RHEA:14329]
  4-(phosphooxy)-L-threonine + 2-oxoglutarate = (R)-3-hydroxy-2-oxo-4-phosphooxybutanoate + L-glutamate [RHEA:16573]
